# Itpripl1
Organism: Mus musculus (translated from human by orthology)
Identifier: A2ASA8
Protein name: Inositol 1,4,5-trisphosphate receptor-interacting protein-like 1

Regulation collected from pathway and interaction resources:
- Ar (Androgen receptor) regulates transcription of Itpripl1 [HTRIdb; PMID 20610535]
- Binding partners, no direction known: Ubqln4 [HPRD, SPIKE; PMID 16713569]